Arid3b
Organism: Mus musculus (translated from human by orthology)
Identifier: Q9Z1N7
Protein name: AT-rich interactive domain-containing protein 3B

Regulation collected from pathway and interaction resources:
- Ar (Androgen receptor) regulates transcription of Arid3b [HTRIdb; PMID 20610535]